A KEGG organism pathway
Organism: Kordiimonas sp. SCSIO 12610 (Prokaryotes > Bacteria > Alphaproteobacteria > Kordiimonas)
Projected from a reference pathway through KEGG orthologs, so not all of it need apply to this organism.
Only part of this genome's gene assignments is listed here.

Reactions
  3-(4-Hydroxyphenyl)pyruvate => Homogentisate. 3-(4-Hydroxyphenyl)pyruvate + Oxygen <=> Homogentisate + CO2 (R02521, EC 1.13.11.27). Catalysed by 4-hydroxyphenylpyruvate dioxygenase: hppD (KFF44_07870).
  4-Maleylacetoacetate <=> 4-Fumarylacetoacetate (R03181, EC 5.2.1.2). Catalysed by maleylacetoacetate isomerase: maiA (KFF44_07885).
  3,4-Dihydroxyphenylethyleneglycol <=> 3,4-Dihydroxymandelaldehyde. 3,4-Dihydroxyphenylethyleneglycol + NAD+ <=> 3,4-Dihydroxymandelaldehyde + NADH + H+ (R04880, EC 1.1.1.1). Catalysed by alcohol dehydrogenase: KFF44_15795; S-(hydroxymethyl)glutathione dehydrogenase / alcohol dehydrogenase: KFF44_00210.

Name of this pathway: Tyrosine metabolism - Kordiimonas sp. SCSIO 12610
KEGG pathway koz00350
Class: Metabolism > Amino acid metabolism
